Propanoyl-CoA degradation in Sulfitobacter delicatus

Class: Metabolic intermediate metabolism. Proteins placed by automatic annotation (unreviewed entries).

Sub-pathway: succinyl-CoA from propanoyl-CoA
Step 1 of 3: propionyl-CoA carboxylase (EC 6.4.1.3). Genes: SAMN04489759_102392 (A0A1G7LTI7)
  propanoyl-CoA + hydrogencarbonate + ATP = (S)-methylmalonyl-CoA + ADP + phosphate + H(+) [RHEA:23720]
